Organism: Methylomonas methanica MC09. Proteins placed by automatic annotation (unreviewed entries).

Sub-pathway: 7,8-dihydroneopterin triphosphate from GTP
Step 1 of 1: GTP cyclohydrolase I (EC 3.5.4.16). Genes: folE (Metme_1077, F9ZVN3)
  GTP + H2O = 7,8-dihydroneopterin 3'-triphosphate + formate + H(+) [RHEA:17473]

Pathway: 7,8-dihydroneopterin triphosphate biosynthesis (cofactor biosynthesis) in Methylomonas methanica MC09.
